A KEGG organism pathway
Organism: Methylogaea oryzae (Prokaryotes > Bacteria > other Gammaproteobacteria > Methylogaea)
Derived from the reference map by orthology, which does not show that the pathway is active here.
Only part of this genome's gene assignments is listed here.

## Reaction sequence 1
Step 1: Tetrahydrofolate <=> 5,10-Methylenetetrahydrofolate. 5,10-Methylenetetrahydrofolate + Glycine + H2O <=> Tetrahydrofolate + L-Serine (R00945, EC 2.1.2.1). Catalysed by glycine hydroxymethyltransferase: glyA (MoryE10_12730).
Step 2: 5,10-Methylenetetrahydrofolate <=> 5,10-Methenyltetrahydrofolate. 5,10-Methylenetetrahydrofolate + NADP+ <=> 5,10-Methenyltetrahydrofolate + NADPH (R01220, EC 1.5.1.5). Catalysed by methylenetetrahydrofolate/methylenetetrahydromethanopterin dehydrogenase (NADP+): mtdA (MoryE10_26120).
Step 3: 5,10-Methenyltetrahydrofolate <=> 10-Formyltetrahydrofolate. 5,10-Methenyltetrahydrofolate + H2O <=> 10-Formyltetrahydrofolate + H+ (R01655, EC 3.5.4.9). Catalysed by methenyltetrahydrofolate cyclohydrolase: fchA (MoryE10_26130).
Step 4: 10-Formyltetrahydrofolate <=> Tetrahydrofolate. Tetrahydrofolate + Formate + ATP <=> ADP + Orthophosphate + 10-Formyltetrahydrofolate (R00943, EC 6.3.4.3). Catalysed by formate--tetrahydrofolate ligase: fhs (MoryE10_10800).

## Reaction sequence 2 (genes listed for only part of it)
Step 1: L-Methionine => S-Adenosyl-L-methionine. Orthophosphate + Diphosphate + S-Adenosyl-L-methionine <=> ATP + L-Methionine + H2O (R00177, EC 2.5.1.6). Catalysed by S-adenosylmethionine synthetase: metK (MoryE10_27620).
Step 2: S-Adenosyl-L-methionine => S-Adenosyl-L-homocysteine. S-Adenosyl-L-methionine + DNA cytosine <=> S-Adenosyl-L-homocysteine + 5-Methylcytosine in DNA (R04858, EC 2.1.1.37). Catalysed by DNA (cytosine-5)-methyltransferase 1: MoryE10_21540.
Step 3: S-Adenosyl-L-homocysteine => L-Homocysteine. S-Adenosyl-L-homocysteine + H2O <=> Adenosine + L-Homocysteine (R00192, EC 3.13.2.1). Catalysed by adenosylhomocysteinase: ahcY (MoryE10_27630).
Step 4: L-Serine + L-Homocysteine => L-Cystathionine. Reaction R01290.

## Further reactions
* 5-Methyltetrahydrofolate <=> Tetrahydrofolate. 5-Methyltetrahydrofolate + L-Homocysteine <=> Tetrahydrofolate + L-Methionine (R00946, EC 2.1.1.13). Catalysed by 5-methyltetrahydrofolate--homocysteine methyltransferase: metH (MoryE10_16690).
* Tetrahydrofolate <=> 5,10-Methylenetetrahydrofolate. [Protein]-S8-aminomethyldihydrolipoyllysine + Tetrahydrofolate <=> Dihydrolipoylprotein + 5,10-Methylenetetrahydrofolate + Ammonia (R04125, EC 2.1.2.10). Catalysed by glycine cleavage system T protein (aminomethyltransferase): gcvT (MoryE10_16940).
* 5,10-Methylenetetrahydrofolate <=> Dihydrofolate. dUMP + 5,10-Methylenetetrahydrofolate <=> Dihydrofolate + dTMP (R02101, EC 2.1.1.45). Catalysed by thymidylate synthase: thyA (MoryE10_00060).
* Dihydrofolate <=> Tetrahydrofolate. Tetrahydrofolate + NAD+ <=> Dihydrofolate + NADH + H+ (R00936, EC 1.5.1.3). Catalysed by dihydrofolate reductase: folA (MoryE10_00070).
* Dihydrofolate <=> Tetrahydrofolate. Tetrahydrofolate + NADP+ <=> Dihydrofolate + NADPH + H+ (R00939, EC 1.5.1.3). Catalysed by dihydrofolate reductase: folA.
* 5,10-Methylenetetrahydrofolate => 5-Methyltetrahydrofolate. 5-Methyltetrahydrofolate + NAD+ <=> 5,10-Methylenetetrahydrofolate + NADH + H+ (R07168, EC 1.5.1.54). Catalysed by methylenetetrahydrofolate reductase (NADH): metF (MoryE10_27650).
* 5,10-Methenyltetrahydrofolate => Folinic acid. Folinic acid <=> 5,10-Methenyltetrahydrofolate + H2O (R02300, EC 2.1.2.10). Catalysed by glycine cleavage system T protein (aminomethyltransferase): gcvT.
* 10-Formyltetrahydrofolate <=> Tetrahydrofolate. 10-Formyltetrahydrofolate + 1-(5'-Phosphoribosyl)-5-amino-4-imidazolecarboxamide <=> Tetrahydrofolate + 1-(5'-Phosphoribosyl)-5-formamido-4-imidazolecarboxamide (R04560, EC 2.1.2.3). Catalysed by phosphoribosylaminoimidazolecarboxamide formyltransferase / IMP cyclohydrolase: purH (MoryE10_34490).
* Folate => Tetrahydrofolate. Tetrahydrofolate + 2 NAD+ <=> Folate + 2 NADH + 2 H+ (R00937, EC 1.5.1.3). Catalysed by dihydrofolate reductase: folA.
* Folate => Tetrahydrofolate. Tetrahydrofolate + 2 NADP+ <=> Folate + 2 NADPH + 2 H+ (R00940, EC 1.5.1.3). Catalysed by dihydrofolate reductase: folA.
* Folate <=> Dihydrofolate. Dihydrofolate + NAD+ <=> Folate + NADH + H+ (R02235, EC 1.5.1.3). Catalysed by dihydrofolate reductase: folA.
* Folate <=> Dihydrofolate. Dihydrofolate + NADP+ <=> Folate + NADPH + H+ (R02236, EC 1.5.1.3). Catalysed by dihydrofolate reductase: folA.

## Other genes on the map
* gcvPA (MoryE10_16950): glycine cleavage system P protein (glycine dehydrogenase) subunit 1 [K00282; EC 1.4.4.2]
* gcvPB (MoryE10_16960): glycine cleavage system P protein (glycine dehydrogenase) subunit 2 [K00283; EC 1.4.4.2]
* lpdA (MoryE10_06540): dihydrolipoyl dehydrogenase [K00382; EC 1.8.1.4]
* gcvH (MoryE10_07440): glycine cleavage system H protein [K02437]

The pathway described above: One carbon pool by folate - Methylogaea oryzae
KEGG pathway moz00670
Class: Metabolism > Metabolism of cofactors and vitamins

## Modules complete in this genome
* C1-unit interconversion, prokaryotes (M00140)
* Glycine cleavage system (M00621)
